Organism: Oncorhynchus kisutch. Proteins placed by automatic annotation (unreviewed entries).

Sub-pathway: betaine aldehyde from choline (cytochrome c reductase route)
Step 1 of 1: choline dehydrogenase (EC 1.1.99.1). Genes: CHDH (A0A8C7L0W4)
  choline + A = betaine aldehyde + AH2 [RHEA:17433]

Pathway: betaine biosynthesis via choline pathway (amine and polyamine biosynthesis) in Oncorhynchus kisutch.
